Pathway: Methane metabolism - Propioniciclava soli
KEGG pathway psoi00680
Organism: Propioniciclava soli (Prokaryotes > Bacteria > Actinomycetota > Propioniciclava)
Projected from a reference pathway through KEGG orthologs, so not all of it need apply to this organism.
Only part of this genome's gene assignments is listed here.
Class: Metabolism > Energy metabolism

Serine biosynthesis, glycerate-3P => serine (module M00020, complete in this genome):
1) 3-Phospho-D-glycerate => 3-Phosphonooxypyruvate. 3-Phospho-D-glycerate + NAD+ <=> 3-Phosphonooxypyruvate + NADH + H+ (R01513, EC 1.1.1.95). Catalysed by D-3-phosphoglycerate dehydrogenase / 2-oxoglutarate reductase: serA (PCC79_02005), serA (PCC79_09710).
2) 3-Phosphonooxypyruvate => O-Phospho-L-serine. O-Phospho-L-serine + 2-Oxoglutarate <=> 3-Phosphonooxypyruvate + L-Glutamate (R04173, EC 2.6.1.52). Catalysed by phosphoserine aminotransferase: serC (PCC79_04630).
3) O-Phospho-L-serine => L-Serine. O-Phospho-L-serine + H2O <=> L-Serine + Orthophosphate (R00582, EC 3.1.3.3). Catalysed by phosphoserine phosphatase: serB (PCC79_00460); phosphoserine / homoserine phosphotransferase: thrH (PCC79_09620).

Further reactions:
2-Phospho-D-glycerate <=> Phosphoenolpyruvate. 2-Phospho-D-glycerate <=> Phosphoenolpyruvate + H2O (R00658, EC 4.2.1.11). Catalysed by enolase 1/2/3: eno (PCC79_03300).
Acetyl phosphate <=> Acetyl-CoA. Acetyl-CoA + Orthophosphate <=> CoA + Acetyl phosphate (R00230, EC 2.3.1.8). Catalysed by phosphate acetyltransferase: pta (PCC79_15690).
Glycerone phosphate <=> D-Fructose 1,6-bisphosphate. D-Fructose 1,6-bisphosphate <=> Glycerone phosphate + D-Glyceraldehyde 3-phosphate (R01068, EC 4.1.2.13). Catalysed by fructose-bisphosphate aldolase, class II: fbaA (PCC79_13850).
2-Phospho-D-glycerate <=> 3-Phospho-D-glycerate (R01518, EC 5.4.2.11). Catalysed by 2,3-bisphosphoglycerate-dependent phosphoglycerate mutase: PCC79_02625.

Modules complete in this genome:
Serine biosynthesis, glycerate-3P => serine (M00020)
